Galactose metabolism in Lelliottia amnigena
Subsystem of Lelliottia_amnigena_S31_bc31__testmultiplegenomes_RAST_fbamodel_SEED_model (TheMEMOLab/SalmonMicrobialGenomeAtlas_SMGA), a genome-scale metabolic model of Lelliottia amnigena. It holds 18 reactions and 50 genes.
The model file names no subsystems; reactions are grouped by the subsystem or pathway that their identifiers have in BiGG, VMH, KEGG or MetaCyc, so a group may be only a fragment of its pathway.

1. D-Galactonate hydro-lyase (rxn02173_c0), EC 4.2.1.6
   D-Galactonate → H2O + 2-Dehydro-3-deoxy-D-galactonate  (cytosol_0)
   Genes: Lelliottia_amnigena_S31_bc31__testmultiplegenomes.RAST.CDS.2140

2. ATP:2-dehydro-3-deoxy-galactonokinase (rxn02429_c0), EC 2.7.1.178, 2.7.1.58
   ATP + 2-Dehydro-3-deoxy-D-galactonate → ADP + H+ + 2-Dehydro-3-deoxy-D-galactonate 6-phosphate  (cytosol_0)
   Genes: Lelliottia_amnigena_S31_bc31__testmultiplegenomes.RAST.CDS.2143

3. 2 dehydro 3 deoxy D galactonate 6 phosphate D glyceraldehyde 3 phosphate lyase pyruvate forming (rxn00783_c0), EC 4.1.2.21, 4.1.2.55
   2-Dehydro-3-deoxy-D-galactonate 6-phosphate ⇌ Pyruvate + Glyceraldehyde3-phosphate  (cytosol_0)
   Genes: Lelliottia_amnigena_S31_bc31__testmultiplegenomes.RAST.CDS.2142 or Lelliottia_amnigena_S31_bc31__testmultiplegenomes.RAST.CDS.2141

4. D tagatose 1 6 bisphosphate D glyceraldehyde 3 phosphate lyase glycerone phosphate forming (rxn00787_c0), EC 4.1.2.40
   D-Tagatose 1,6-biphosphate ⇌ Glycerone-phosphate + Glyceraldehyde3-phosphate  (cytosol_0)
   Genes: (Lelliottia_amnigena_S31_bc31__testmultiplegenomes.RAST.CDS.3157 or Lelliottia_amnigena_S31_bc31__testmultiplegenomes.RAST.CDS.3156) or (Lelliottia_amnigena_S31_bc31__testmultiplegenomes.RAST.CDS.3146 or Lelliottia_amnigena_S31_bc31__testmultiplegenomes.RAST.CDS.3147)

5. UDPglucose 4-epimerase (rxn00214_c0), EC 5.1.3.2
   UDP-glucose ⇌ UDP-galactose  (cytosol_0)
   Genes: Lelliottia_amnigena_S31_bc31__testmultiplegenomes.RAST.CDS.6137 or Lelliottia_amnigena_S31_bc31__testmultiplegenomes.RAST.CDS.5109 or Lelliottia_amnigena_S31_bc31__testmultiplegenomes.RAST.CDS.5108 or Lelliottia_amnigena_S31_bc31__testmultiplegenomes.RAST.CDS.6136 or Lelliottia_amnigena_S31_bc31__testmultiplegenomes.RAST.CDS.6138 or Lelliottia_amnigena_S31_bc31__testmultiplegenomes.RAST.CDS.6139

6. UDPglucose:alpha-D-galactose-1-phosphate uridylyltransferase (rxn00701_c0), EC 2.7.7.12
   UDP-glucose + D-Galactose 1-phosphate ⇌ UDP-galactose + Glucose-1-phosphate  (cytosol_0)
   Genes: Lelliottia_amnigena_S31_bc31__testmultiplegenomes.RAST.CDS.6140 or Lelliottia_amnigena_S31_bc31__testmultiplegenomes.RAST.CDS.6141

7. Protein-N(pai)-phosphohistidine:sugar N(pai)-phosphotransferase (rxn06934_c0), EC 2.7.1.69
   Dulcose + Protein N-pros-phosphohistidine ⇌ Galactitol 1-phosphate + Protein histidine  (cytosol_0)
   Genes: (Lelliottia_amnigena_S31_bc31__testmultiplegenomes.RAST.CDS.6975 or Lelliottia_amnigena_S31_bc31__testmultiplegenomes.RAST.CDS.6976) or (Lelliottia_amnigena_S31_bc31__testmultiplegenomes.RAST.CDS.6974 or Lelliottia_amnigena_S31_bc31__testmultiplegenomes.RAST.CDS.1773)

8. N-Acetyl-D-galactosamine 6-phosphate amidohydrolase (rxn03504_c0), EC 3.5.1.25
   H2O + N-Acetyl-D-galactosamine 6-phosphate ⇌ Acetate + D-Galactosamine 6-phosphate  (cytosol_0)
   Genes: Lelliottia_amnigena_S31_bc31__testmultiplegenomes.RAST.CDS.97 or Lelliottia_amnigena_S31_bc31__testmultiplegenomes.RAST.CDS.95 or Lelliottia_amnigena_S31_bc31__testmultiplegenomes.RAST.CDS.96

9. rxn11877 (rxn11877_c0), EC 5.3.1.-
   H2O + D-Galactosamine 6-phosphate ⇌ NH3 + H+ + D-Tagatose 6-phosphate  (cytosol_0)
   Genes: Lelliottia_amnigena_S31_bc31__testmultiplegenomes.RAST.CDS.3141

10. ATP:D-tagatose-6-phosphate 1-phosphotransferase (rxn02314_c0), EC 2.7.1.11, 2.7.1.144, 2.7.1.56
   ATP + D-Tagatose 6-phosphate ⇌ ADP + H+ + D-Tagatose 1,6-biphosphate  (cytosol_0)
   Genes: (Lelliottia_amnigena_S31_bc31__testmultiplegenomes.RAST.CDS.2362 or Lelliottia_amnigena_S31_bc31__testmultiplegenomes.RAST.CDS.2363 or Lelliottia_amnigena_S31_bc31__testmultiplegenomes.RAST.CDS.2361) or (Lelliottia_amnigena_S31_bc31__testmultiplegenomes.RAST.CDS.4115 or Lelliottia_amnigena_S31_bc31__testmultiplegenomes.RAST.CDS.4117 or Lelliottia_amnigena_S31_bc31__testmultiplegenomes.RAST.CDS.4116)

11. a-galactosidase (stachyose) (rxn02596_c0), EC 3.2.1.22
   H2O + Stachyose → Galactose + Melitose  (cytosol_0)
   Genes: Lelliottia_amnigena_S31_bc31__testmultiplegenomes.RAST.CDS.2310 or Lelliottia_amnigena_S31_bc31__testmultiplegenomes.RAST.CDS.2312 or Lelliottia_amnigena_S31_bc31__testmultiplegenomes.RAST.CDS.2309 or Lelliottia_amnigena_S31_bc31__testmultiplegenomes.RAST.CDS.2313 or Lelliottia_amnigena_S31_bc31__testmultiplegenomes.RAST.CDS.2314 or Lelliottia_amnigena_S31_bc31__testmultiplegenomes.RAST.CDS.2308 or Lelliottia_amnigena_S31_bc31__testmultiplegenomes.RAST.CDS.2311

12. melibiose galactohydrolase (rxn00817_c0), EC 3.2.1.22
   H2O + Melibiose ⇌ D-Glucose + Galactose  (cytosol_0)
   Genes: Lelliottia_amnigena_S31_bc31__testmultiplegenomes.RAST.CDS.2313 or Lelliottia_amnigena_S31_bc31__testmultiplegenomes.RAST.CDS.2312 or Lelliottia_amnigena_S31_bc31__testmultiplegenomes.RAST.CDS.2310 or Lelliottia_amnigena_S31_bc31__testmultiplegenomes.RAST.CDS.2309 or Lelliottia_amnigena_S31_bc31__testmultiplegenomes.RAST.CDS.2311 or Lelliottia_amnigena_S31_bc31__testmultiplegenomes.RAST.CDS.2314 or Lelliottia_amnigena_S31_bc31__testmultiplegenomes.RAST.CDS.2308

13. ATP:D-galactose 1-phosphotransferase (rxn00808_c0), EC 2.7.1.6
   ATP + Galactose → ADP + H+ + D-Galactose 1-phosphate  (cytosol_0)
   Genes: Lelliottia_amnigena_S31_bc31__testmultiplegenomes.RAST.CDS.6143 or Lelliottia_amnigena_S31_bc31__testmultiplegenomes.RAST.CDS.6142 or Lelliottia_amnigena_S31_bc31__testmultiplegenomes.RAST.CDS.6145 or Lelliottia_amnigena_S31_bc31__testmultiplegenomes.RAST.CDS.6144

14. UTP alpha D galactose 1 phosphate uridylyltransferase (rxn00355_c0), EC 2.7.7.10
   UTP + D-Galactose 1-phosphate → PPi + UDP-galactose  (cytosol_0)
   Genes: Lelliottia_amnigena_S31_bc31__testmultiplegenomes.RAST.CDS.6140 or Lelliottia_amnigena_S31_bc31__testmultiplegenomes.RAST.CDS.6141

15. Raffinose galactohydrolase (rxn00818_c0), EC 3.2.1.22
   H2O + Melitose → Sucrose + Galactose  (cytosol_0)
   Genes: Lelliottia_amnigena_S31_bc31__testmultiplegenomes.RAST.CDS.2313 or Lelliottia_amnigena_S31_bc31__testmultiplegenomes.RAST.CDS.2309 or Lelliottia_amnigena_S31_bc31__testmultiplegenomes.RAST.CDS.2312 or Lelliottia_amnigena_S31_bc31__testmultiplegenomes.RAST.CDS.2310 or Lelliottia_amnigena_S31_bc31__testmultiplegenomes.RAST.CDS.2311 or Lelliottia_amnigena_S31_bc31__testmultiplegenomes.RAST.CDS.2314 or Lelliottia_amnigena_S31_bc31__testmultiplegenomes.RAST.CDS.2308

16. sucrose glucohydrolase (rxn00575_c0), EC 3.2.1.10, 3.2.1.20, 3.2.1.48
   H2O + Sucrose → D-Glucose + D-Fructose  (cytosol_0)
   Genes: Lelliottia_amnigena_S31_bc31__testmultiplegenomes.RAST.CDS.4986 or Lelliottia_amnigena_S31_bc31__testmultiplegenomes.RAST.CDS.4984 or Lelliottia_amnigena_S31_bc31__testmultiplegenomes.RAST.CDS.4985

17. Raffinose fructohydrolase (rxn01737_c0), EC 3.2.1.26
   H2O + Melitose → D-Fructose + Melibiose  (cytosol_0)
   Genes: Lelliottia_amnigena_S31_bc31__testmultiplegenomes.RAST.CDS.4891 or Lelliottia_amnigena_S31_bc31__testmultiplegenomes.RAST.CDS.4894 or Lelliottia_amnigena_S31_bc31__testmultiplegenomes.RAST.CDS.4892 or Lelliottia_amnigena_S31_bc31__testmultiplegenomes.RAST.CDS.4890 or Lelliottia_amnigena_S31_bc31__testmultiplegenomes.RAST.CDS.4898 or Lelliottia_amnigena_S31_bc31__testmultiplegenomes.RAST.CDS.4893

18. rxn03838 (rxn03838_c0), EC 3.2.1.22
   H2O + Manninotriose → Galactose + Melibiose  (cytosol_0)
   Genes: Lelliottia_amnigena_S31_bc31__testmultiplegenomes.RAST.CDS.2313 or Lelliottia_amnigena_S31_bc31__testmultiplegenomes.RAST.CDS.2309 or Lelliottia_amnigena_S31_bc31__testmultiplegenomes.RAST.CDS.2312 or Lelliottia_amnigena_S31_bc31__testmultiplegenomes.RAST.CDS.2310 or Lelliottia_amnigena_S31_bc31__testmultiplegenomes.RAST.CDS.2311 or Lelliottia_amnigena_S31_bc31__testmultiplegenomes.RAST.CDS.2308 or Lelliottia_amnigena_S31_bc31__testmultiplegenomes.RAST.CDS.2314